Lysosome - Betaproteobacteria bacterium GR16-43
KEGG pathway beba04142
Organism: Betaproteobacteria bacterium GR16-43 (Prokaryotes > Bacteria > Betaproteobacteria > unclassified Betaproteobacteria)
Projected from a reference pathway through KEGG orthologs, so not all of it need apply to this organism.
Class: Cellular Processes > Transport and catabolism

[Genes]
* BWI17_13780: hypothetical protein [K24915]
* BWI17_12230: hypothetical protein [K12373; EC 3.2.1.52]
